Organism: Urechidicola croceus LPB0138, genome GCF_001761325.1 (Bacteroidota); 12 of 21 orthologous groups of one pathway present.

- SUI1, Translation initiation factor 1 (eIF-1/SUI1) (COG0023): LPB138_RS04670 (WP_070236157.1, 109 aa)
- TufA, Translation elongation factor EF-Tu, a GTPase (COG0050): LPB138_RS05660 (WP_070236335.1, 394 aa)
- Pth, Peptidyl-tRNA hydrolase (COG0193; EC 3.1.1.29): LPB138_RS11180 (WP_083265127.1, 192 aa)
- PrfA, Protein chain release factor RF1 (COG0216): LPB138_RS06630 (WP_070236506.1, 358 aa)
- Efp, Translation elongation factor P (EF-P)/translation initiation factor 5A (eIF-5A) (COG0231): LPB138_RS02650 (WP_070235761.1, 188 aa)
- Tsf, Translation elongation factor EF-Ts (COG0264): LPB138_RS12600 (WP_070237627.1, 321 aa)
- InfC, Translation initiation factor IF-3 (COG0290): LPB138_RS06610 (WP_156772392.1, 164 aa)
- InfA, Translation initiation factor IF-1 (COG0361): LPB138_RS14505 (WP_070237978.1, 71 aa)
- FusA, Translation elongation factor EF-G, a GTPase (COG0480): LPB138_RS14390 (WP_070237955.1, 707 aa)
- InfB, Translation initiation factor IF-2, a GTPase (COG0532): LPB138_RS12695 (WP_070237645.1, 920 aa)
- PrfB, Protein chain release factor PrfB (COG1186): LPB138_RS01575 (WP_070235569.1, 368 aa), LPB138_RS07190 (WP_070236613.1, 229 aa), LPB138_RS12795 (WP_070237663.1, 134 aa)
- PrfC, Peptide chain release factor RF-3 (COG4108): LPB138_RS04190 (WP_070236069.1, 529 aa)
Not found in this genome: SUI2 (COG1093), GCD2 (COG1184), eRF1 (COG1503), GCD7 (COG1601), TIF6 (COG1976), EFB1 (COG2092), SelB (COG3276), TEF1 (COG5256), GCD11 (COG5257)

Pathway or system: Translation factors.
